Carbohydrate metabolism > nucleotide sugar biosynthesis > GDP-D-mannose biosynthesis > GDP-D-mannose pyrophosphorylase activator (KONJAC)
Solanum lycopersicum, MapMan bin assignment (PLAZA 5.0)

Identifier: 3.13.1.2
Parent bin: Carbohydrate metabolism > nucleotide sugar biosynthesis > GDP-D-mannose biosynthesis

Genes assigned to this bin (1):
- LOC101258640 (uncharacterized LOC101258640)
